L-threonine biosynthesis in Bacteroides cellulosilyticus CL02T12C19

Class: Amino-acid biosynthesis. Proteins placed by automatic annotation (unreviewed entries).

Sub-pathway: L-threonine from L-aspartate
Step 1 of 5: aspartate kinase (EC 2.7.2.4). Genes: HMPREF1062_01481 (I8W7E2)
  L-aspartate + ATP = 4-phospho-L-aspartate + ADP [RHEA:23776]
Step 1 of 5: aspartate kinase (EC 2.7.2.4); homoserine dehydrogenase (EC 1.1.1.3). Genes: HMPREF1062_06150 (I9EB97)
  L-aspartate + ATP = 4-phospho-L-aspartate + ADP [RHEA:23776]
  L-homoserine + NAD(+) = L-aspartate 4-semialdehyde + NADH + H(+) [RHEA:15757]
  L-homoserine + NADP(+) = L-aspartate 4-semialdehyde + NADPH + H(+) [RHEA:15761]
Step 2 of 5: aspartate-semialdehyde dehydrogenase (EC 1.2.1.11). Genes: asd (HMPREF1062_02325, I9QR57)
  L-aspartate 4-semialdehyde + phosphate + NADP(+) = 4-phospho-L-aspartate + NADPH + H(+) [RHEA:24284]
Step 5 of 5: threonine synthase (EC 4.2.3.1). Genes: HMPREF1062_06152 (I9PL35)
  O-phospho-L-homoserine + H2O = L-threonine + phosphate [RHEA:10840]
